2,5-xylenol and 3,5-xylenol degradation in Paragemmobacter aquarius
Subsystem of Gemmobacter-aquarius (paromita98/RECONSTRUCTION-OF-GENOME-SCALE-METABOLIC-MODEL), a genome-scale metabolic model of Paragemmobacter aquarius. It holds 19 reactions and 5 genes.

reaction | equation | compartment | EC | gene rule | PMID
4-Hydroxybenzaldehyde:NADP+ oxidoreductase | H2O + NADP + p-Hydroxybenzaldehyde <-> 2 H+ + NADPH + 4-Hydroxybenzoate | cytosol | 1.2.1.7 | - | -
Aromatic alcohol:NAD+ oxidoreductase | NAD + Phenylcarbinol <-> H+ + NADH + Benzaldehyde | cytosol | 1.1.1.90 | - | -
benzaldehyde:NADP+ oxidoreductase | H2O + NADP + Benzaldehyde <-> 2 H+ + NADPH + Benzoate | cytosol | 1.2.1.7 | - | -
cyclohexanol:NAD+ oxidoreductase | H+ + NADH + Cyclohexanone <-> NAD + Hexalin | cytosol | 1.1.1.90 | - | -
Phenylethylalcohol:NAD+ oxidoreductase | NAD + 2-phenylethanol <-> H+ + NADH + alpha-Tolualdehyde | cytosol | 1.1.1.1 | - | -
(R)-2-Methylmalate hydro-lyase | D-Citramalate <-> H2O + Citraconate | cytosol | 4.2.1.35 | NZ_CP028918_1_289033_290442 and NZ_CP028918_1_290449_291060 | -
4-Hydroxyphenylethanol:NAD+ oxidoreductase | NAD + Tyrosol <-> H+ + NADH + 4-Hydroxyphenylacetaldehyde | cytosol | 1.1.1.1 | - | -
p-Cumic alcohol:NAD+ oxidoreductase | NAD + p-Cumic alcohol <-> H+ + NADH + Cuminaldehyde | cytosol | 1.1.1.90 | - | -
4-Methylbenzyl alcohol:NAD+ oxidoreductase | NAD + 4-Tolylcarbinol <-> H+ + NADH + p-Tolualdehyde | cytosol | 1.1.1.90 | - | -
p-Methylbenzaldehyde:NADP+ oxidoreductase | H2O + NADP + p-Tolualdehyde <-> 2 H+ + NADPH + Toluate | cytosol | 1.2.1.28 | NZ_CP028918_1_1433931_1432498 or NZ_CP028918_1_498080_499537 or NZ_CP028918_1_542245_540866 | -
Benzaldehyde dehydrogenase | H2O + NAD + p-Tolualdehyde <-> 2 H+ + NADH + Toluate | cytosol | 1.2.1.7 | - | -
Benzyl alcohol dehydrogenase | NAD + 3-methylbenzylalcohol <-> H+ + NADH + m-Tolualdehyde | cytosol | 1.1.1.90 | - | -
rxn03935 | H2O + NADP + m-Tolualdehyde <-> 2 H+ + NADPH + m-toluate | cytosol | 1.2.1.28 | NZ_CP028918_1_1433931_1432498 or NZ_CP028918_1_498080_499537 or NZ_CP028918_1_542245_540866 | -
Benzaldehyde dehydrogenase | H2O + NAD + m-Tolualdehyde <-> 2 H+ + NADH + m-toluate | cytosol | 1.2.1.7 | - | -
rxn03650 | NAD + 2-Methylbenzyl alcohol <-> H+ + NADH + o-Tolualdehyde | cytosol | 1.1.1.90 | - | -
rxn03934 | H2O + NADP + o-Tolualdehyde <-> 2 H+ + NADPH + o-Toluate | cytosol | 1.2.1.28 | NZ_CP028918_1_1433931_1432498 or NZ_CP028918_1_498080_499537 or NZ_CP028918_1_542245_540866 | -
3-hydroxybenzaldehyde:NADP+ oxidoreductase | H2O + NADP + 3-Hydroxybenzaldehyde <-> 2 H+ + NADPH + 3-Hydroxybenzoate | cytosol | 1.2.1.7 | - | -
3-hydroxybenzoate,NADH:oxygen oxidoreductase (6-hydroxylating) | H+ + O2 + NADH + 3-Hydroxybenzoate -> H2O + NAD + Gentisate | cytosol | 1.14.13.24 | - | -
Gentisate:oxygen 1,2-oxidoreductase (decyclizing) | O2 + Gentisate -> H+ + Maleylpyruvate | cytosol | 1.13.11.4 | - | -

Genes: NZ_CP028918_1_289033_290442, NZ_CP028918_1_290449_291060, NZ_CP028918_1_1433931_1432498, NZ_CP028918_1_498080_499537, NZ_CP028918_1_542245_540866